A KEGG organism pathway
Organism: Enhydra lutris kenyoni (northern sea otter) (Eukaryotes > Animals > Mammals > Carnivora)
Derived from the reference map by orthology, which does not show that the pathway is active here.

Interactions and regulation (reference wiring, genes placed by orthology):
- Key: -> activation, -| inhibition, => induced expression, =| repressed expression, --- binding, -+- dissociation, ..> indirect effect, -/- lost interaction, ... state change.
- 111145012 [TRAK2] --- GABRA5 group (GABRA5, GABRA2, GABRA4, GABRA3, GABRA1, GABRA6, GABRB1, GABRB2, GABRB3, GABRD, GABRE, GABRG3, GABRG2, GABRG1, GABRP, GABRQ)
- GABRA5 group --- 111141861 [PLCL1]
- GABRA5 group --- 111151488 [HAP1]
- GABARAP/111152932 [GABARAP]/111142199 [GABARAP] --- GABRA5 group
- GABRA5 group --- 111158089 [NSF]
- 4-Aminobutanoate -> 111145857 [GABBR]/111162572 [GABBR]; GABRA5 group; GABRR2/GABRR3/111158823 [GABRR]
- 111145857 [GABBR]/111162572 [GABBR] -> GNAI3 group (GNAI3, GNB5, GNG14, 111155312 [GNAI], 111143783 [GNAI], 111157367 [GNAO], 111154601 [GNB1], 111145586 [GNB2], 111159773 [GNB3], 111148588 [GNB4], 111159618 [GNG2], 111149566 [GNG3], 111160502 [GNG4], 111143000 [GNG5], 111161718 [GNG7], 111160835 [GNG8], 111145828 [GNG10], 111147333 [GNG11], 111142967 [GNG12], 111156207 [GNG13], 111147281 [GNGT1], 111151818 [GNGT2])
- GNAI3 group -| ADCY3 group (ADCY3, 111157054 [ADCY1], 111153427 [ADCY2], 111162403 [ADCY4], 111155044 [ADCY5], 111157825 [ADCY6], 111157326 [ADCY7], 111146667 [ADCY8], 111156133 [ADCY9]); 111162543 [CACNA1A]/111145672 [CACNA1B]
- ADCY3 group -> 3',5'-Cyclic AMP
- 3',5'-Cyclic AMP -> 111162516 [PKA]/111143399 [PKA]
- GABRA5 group --- 111148720 [GPHN]
- GNAI3 group -> KCNJ6
- GNAI3 group -| 111162543 [CACNA1A] group (111162543 [CACNA1A], 111145672 [CACNA1B], 111159674 [CACNA1C], 111143738 [CACNA1D], 111150407 [CACNA1F], 111150995 [CACNA1S])

Genes:
- SLC38A1 (111158010): sodium-coupled neutral amino acid transporter 1 [K14990]
- SLC38A2 (111157806): sodium-coupled neutral amino acid transporter 2 isoform X1 [K14207]
- 111142001: glutaminase kidney isoform, mitochondrial isoform X1 [K01425; EC 3.5.1.2]
- 111160161: glutaminase liver isoform, mitochondrial isoform X1 [K01425; EC 3.5.1.2]
- 111154283: LOW QUALITY PROTEIN: glutamate decarboxylase 1-like [K01580; EC 4.1.1.15]
- 111139699: glutamate decarboxylase 2 [K01580; EC 4.1.1.15]
- 111149803: glutamate decarboxylase 1 isoform X1 [K01580; EC 4.1.1.15]
- 111141928: vesicular inhibitory amino acid transporter [K15015]
- 111156046: 4-aminobutyrate aminotransferase, mitochondrial [K13524; EC 2.6.1.19, 2.6.1.22]
- GABRA5 (111161924): gamma-aminobutyric acid receptor subunit alpha-5 [K05175]
- GABRA2 (111149113): gamma-aminobutyric acid receptor subunit alpha-2 [K05175]
- GABRA4 (111149120): gamma-aminobutyric acid receptor subunit alpha-4 isoform X1 [K05175]
- GABRA3 (111139171): gamma-aminobutyric acid receptor subunit alpha-3 [K05175]
- GABRA1 (111141067): gamma-aminobutyric acid receptor subunit alpha-1 [K05175]
- GABRA6 (111141113): gamma-aminobutyric acid receptor subunit alpha-6 [K05175]
- GABRB1 (111149058): gamma-aminobutyric acid receptor subunit beta-1 isoform X1 [K05181]
- GABRB2 (111141129): LOW QUALITY PROTEIN: gamma-aminobutyric acid receptor subunit beta-2 [K05181]
- GABRB3 (111161915): gamma-aminobutyric acid receptor subunit beta-3 isoform X1 [K05181]
- GABRG3 (111161925): gamma-aminobutyric acid receptor subunit gamma-3 [K05186]
- GABRG2 (111141021): gamma-aminobutyric acid receptor subunit gamma-2 isoform X1 [K05186]
- GABRG1 (111149188): gamma-aminobutyric acid receptor subunit gamma-1 [K05186]
- GABRD (111154882): gamma-aminobutyric acid receptor subunit delta [K05184]
- GABRE (111139198): gamma-aminobutyric acid receptor subunit epsilon [K05185]
- GABRQ (111139218): gamma-aminobutyric acid receptor subunit theta [K05192]
- GABRP (111141225): gamma-aminobutyric acid receptor subunit pi isoform X1 [K05189]
- 111162516: cAMP-dependent protein kinase catalytic subunit alpha isoform X1 [K04345; EC 2.7.11.11]
- 111143399: cAMP-dependent protein kinase catalytic subunit beta isoform X1 [K04345; EC 2.7.11.11]
- 111141563: proto-oncogene tyrosine-protein kinase Src [K05704; EC 2.7.10.2]
- 111158087: protein kinase C alpha type isoform X1 [K02677; EC 2.7.11.13]
- 111162208: protein kinase C beta type isoform X1 [K19662; EC 2.7.11.13]
- 111139613: protein kinase C gamma type [K19663; EC 2.7.11.13]
- 111151488: huntingtin-associated protein 1 [K04647]
- 111152932: GABA(A) receptor-associated protein [K08341]
- GABARAP (111161123): GABA(A) receptor-associated protein [K08341]
- 111142199: GABA(A) receptor-associated protein [K08341]
- 111158089: vesicle-fusing ATPase [K06027; EC 3.6.4.6]
- 111145012: trafficking kinesin-binding protein 2 [K15374]
- 111141861: inactive phospholipase C-like protein 1 [K15375]
- 111148720: gephyrin [K15376; EC 2.10.1.1, 2.7.7.75]
- 111141395: solute carrier family 12 member 5 isoform X1 [K23967]
- GABRR2 (111158815): gamma-aminobutyric acid receptor subunit rho-2 [K05190]
- 111158823: gamma-aminobutyric acid receptor subunit rho-1 isoform X1 [K05190]
- GABRR3 (111151629): gamma-aminobutyric acid receptor subunit rho-3 [K05190]
- 111162543: voltage-dependent calcium channel P/Q type alpha-1A [K04344]
- 111145672: voltage-dependent calcium channel N type alpha-1B [K04849]
- 111159674: voltage-dependent calcium channel L type alpha-1C [K04850]
- 111143738: voltage-dependent calcium channel L type alpha-1D [K04851]
- 111150407: voltage-dependent calcium channel L type alpha-1F [K04853]
- 111150995: voltage-dependent calcium channel L type alpha-1S [K04857]
- 111145857: gamma-aminobutyric acid type B receptor [K04615]
- 111162572: gamma-aminobutyric acid type B receptor [K04615]
- 111155312: guanine nucleotide-binding protein G(i) subunit alpha-1 [K04630]
- 111143783: guanine nucleotide-binding protein G(i) subunit alpha-2 [K04630]
- GNAI3 (111143343): guanine nucleotide-binding protein G(k) subunit alpha [K04630]
- 111157367: guanine nucleotide-binding protein G(o) subunit alpha [K04534]
- 111154601: guanine nucleotide-binding protein G(I)/G(S)/G(T) subunit beta-1 [K04536]
- 111145586: guanine nucleotide-binding protein G(I)/G(S)/G(T) subunit beta-2 isoform X1 [K04537]
- 111159773: guanine nucleotide-binding protein G(I)/G(S)/G(T) subunit beta-3 [K07825]
- 111148588: guanine nucleotide-binding protein subunit beta-4 [K04538]
- GNB5 (111140421): guanine nucleotide-binding protein subunit beta-5 [K04539]
- 111159618: guanine nucleotide-binding protein G(I)/G(S)/G(O) subunit gamma-2 isoform X1 [K07826]
- 111149566: guanine nucleotide-binding protein G(I)/G(S)/G(O) subunit gamma-3 [K04540]
- 111160502: guanine nucleotide-binding protein G(I)/G(S)/G(O) subunit gamma-4 [K04541]
- 111143000: guanine nucleotide-binding protein G(I)/G(S)/G(O) subunit gamma-5 [K04542]
- 111161718: guanine nucleotide-binding protein G(I)/G(S)/G(O) subunit gamma-7 [K04543]
- 111160835: guanine nucleotide-binding protein G(I)/G(S)/G(O) subunit gamma-8 [K04544]
- 111145828: guanine nucleotide-binding protein G(I)/G(S)/G(O) subunit gamma-10 [K04545]
- 111147333: guanine nucleotide-binding protein G(I)/G(S)/G(O) subunit gamma-11 [K04546]
- GNG14 (111162432): uncharacterized LOC105372280 homolog [K04347]
- 111142967: guanine nucleotide-binding protein G(I)/G(S)/G(O) subunit gamma-12 [K04347]
- 111156207: guanine nucleotide-binding protein G(I)/G(S)/G(O) subunit gamma-13 [K04547]
- 111147281: guanine nucleotide-binding protein G(T) subunit gamma-T1 [K04548]
- 111151818: guanine nucleotide-binding protein G(I)/G(S)/G(O) subunit gamma-T2 [K04549]
- 111157054: adenylate cyclase type 1 [K08041; EC 4.6.1.1]
- 111153427: adenylate cyclase type 2 [K08042; EC 4.6.1.1]
- ADCY3 (111154044): adenylate cyclase type 3 isoform X1 [K08043; EC 4.6.1.1]
- 111162403: adenylate cyclase type 4 isoform X1 [K08044; EC 4.6.1.1]
- 111155044: adenylate cyclase type 5 [K08045; EC 4.6.1.1]
- 111157825: adenylate cyclase type 6 [K08046; EC 4.6.1.1]
- 111157326: adenylate cyclase type 7 isoform X1 [K08047; EC 4.6.1.1]
- 111146667: adenylate cyclase type 8 [K08048; EC 4.6.1.1]
- 111156133: adenylate cyclase type 9 [K08049; EC 4.6.1.1]
- KCNJ6 (111155756): G protein-activated inward rectifier potassium channel 2 [K05000]
- 111144145: sodium- and chloride-dependent GABA transporter 1 [K05034]
- 111159726: sodium- and chloride-dependent GABA transporter 2 [K05046]
- 111144092: sodium- and chloride-dependent GABA transporter 3 [K05044]
- 111159720: sodium- and chloride-dependent betaine transporter isoform X1 [K05045]
- 111150722: glutamine synthetase isoform X1 [K01915; EC 6.3.1.2]
- 111144143: sodium-coupled neutral amino acid transporter 3 isoform X1 [K13576]
- 111150496: sodium-coupled neutral amino acid transporter 5 [K14992]

Compounds on the reference map, across all species:
L-Glutamate; 2-Oxoglutarate; Succinate; L-Glutamine; Calcium cation; Potassium cation; 4-Aminobutanoate; 3',5'-Cyclic AMP; Cl-

Name of this pathway: GABAergic synapse - Enhydra lutris kenyoni (northern sea otter)
KEGG pathway elk04727
Class: Organismal Systems > Nervous system

Gamma aminobutyric acid (GABA) is the most abundant inhibitory neurotransmitter in the mammalian central nervous system (CNS). When released in the synaptic cleft, GABA binds to three major classes of receptors: GABAA, GABAB, and GABAC receptors. GABAA and GABAC receptors are ionotropic and mediate fast GABA responses by triggering chloride channel openings, while GABAB receptors are metabotropic and mediate slower GABA responses by activating G-proteins and influencing second messenger systems. GABAA receptors, the major sites for fast inhibitory neurotransmission in the CNS, are regulated by phosphorylation mechanisms, affecting both their functional properties and their cell surface mobility and trafficking. GABA release by the presynaptic terminal is negatively regulated by GABAB autoreceptors, and is cleared from the extracellular space by GABA transporters (GATs) located either on the presynaptic terminal or neighboring glial cells.

Related pathways:
- Citrate cycle (TCA cycle); Alanine, aspartate and glutamate metabolism; Endocytosis; Synaptic vesicle cycle
